Organism: Cellulomonas terrae. Proteins placed by automatic annotation (unreviewed entries).

Sub-pathway: L-seryl-tRNA(Sec) from L-serine and tRNA(Sec)
Step 1 of 1: serine--tRNA ligase (EC 6.1.1.11). Genes: serS (CTE05_29370, A0A511JMY6)
  tRNA(Sec) + L-serine + ATP = L-seryl-tRNA(Sec) + AMP + diphosphate + H(+) [RHEA:42580]
  tRNA(Ser) + L-serine + ATP = L-seryl-tRNA(Ser) + AMP + diphosphate + H(+) [RHEA:12292]

Pathway: selenocysteinyl-tRNA(Sec) biosynthesis (aminoacyl-trna biosynthesis) in Cellulomonas terrae.
